# Carbohydrate metabolism > nucleotide sugar biosynthesis > UDP-D-galacturonic acid biosynthesis > UDP-D-glucuronic acid 4-epimerase

Organism: Acer truncatum
Source: MapMan bin assignment (PLAZA 5.0)

Genes assigned to this bin (4):
- Atru.chr1.660
- Atru.chr5.292
- Atru.chr4.1580
- Atru.chr7.448

Identifier: 3.13.4.1
Parent bin: Carbohydrate metabolism > nucleotide sugar biosynthesis > UDP-D-galacturonic acid biosynthesis
